Organism: Myroides guanonis. Proteins placed by automatic annotation (unreviewed entries).

Sub-pathway: GMP from XMP (L-Gln route)
Step 1 of 1: GMP synthase (glutamine-hydrolyzing) (EC 6.3.5.2). Genes: guaA (SAMN04487893_10757, A0A1I3R5B6)
  XMP + L-glutamine + ATP + H2O = GMP + L-glutamate + AMP + diphosphate + 2 H(+) [RHEA:11680]

Pathway: GMP biosynthesis (purine metabolism) in Myroides guanonis.
